External stimuli response > pathogen > effector-triggered immunity (ETI) network > EDS1-PAD4/SAG101 signalling heterodimers
Lonicera japonica, MapMan bin assignment (PLAZA 5.0)

Identifier: 26.9.2.4
Parent bin: External stimuli response > pathogen > effector-triggered immunity (ETI) network
Child terms with annotated genes: External stimuli response > pathogen > effector-triggered immunity (ETI) network > EDS1-PAD4/SAG101 signalling heterodimers > component EDS1 (1); External stimuli response > pathogen > effector-triggered immunity (ETI) network > EDS1-PAD4/SAG101 signalling heterodimers > component PAD4 (1); External stimuli response > pathogen > effector-triggered immunity (ETI) network > EDS1-PAD4/SAG101 signalling heterodimers > component SAG101 (3)

External stimuli response > pathogen > effector-triggered immunity (ETI) network > EDS1-PAD4/SAG101 signalling heterodimers > component EDS1 (1):
Lj5A120T55

External stimuli response > pathogen > effector-triggered immunity (ETI) network > EDS1-PAD4/SAG101 signalling heterodimers > component PAD4 (1):
Lj7A582T36

External stimuli response > pathogen > effector-triggered immunity (ETI) network > EDS1-PAD4/SAG101 signalling heterodimers > component SAG101 (3):
- Lju41A31T32
- Lju41C30G11
- Lju41A31T31
